# Paracoccus yeei LM 20

Carbohydrate-active enzymes of this genome, by CAZy family (locus or protein name [GenBank protein]).
Taxonomy ID: 147645
Lineage: cellular organisms; Bacteria; Pseudomonadati; Pseudomonadota; Alphaproteobacteria; Rhodobacterales; Paracoccaceae; Paracoccus
Glycoside Hydrolases (GH) in 26 proteins; GlycosylTransferases (GT) in 59 proteins; Carbohydrate Esterases (CE) in 4 proteins; Carbohydrate-Binding Modules (CBM) in 5 proteins

GH1 (1): E2973_02135 [WDW38269.1]
GH3 (1): E2973_11545 (NagZ) [WDW39962.1]
GH13 (2): E2973_20940 (TreY) [WDW41617.1]; E2973_19400 [WDW41353.1]
GH15 (1): E2973_02365 [WDW38320.1]
GH23 (4): E2973_19170 (fragment) [WDW41313.1]; E2973_12095 [WDW40050.1]; E2973_14325 [WDW40443.1]; E2973_12950 [WDW40206.1]
GH24 (2): E2973_09115 [WDW39528.1]; E2973_20075 [WDW41473.1]
GH25 (1): E2973_20705 [WDW41577.1]
GH33 (1): E2973_08185 [WDW39358.1]
GH103 (2): E2973_02425 [WDW38330.1]; E2973_18045 [WDW41106.1]
GH108 (1): E2973_06515 [WDW39055.1]
GHnc (6): E2973_21250 [WDW42216.1]; E2973_11080 [WDW39875.1]; E2973_09145 [WDW39534.1]; E2973_16895 [WDW40901.1]; E2973_19680 [WDW41399.1]; E2973_20050 [WDW41468.1]
GT1 (1): E2973_01795 [WDW38207.1]
GT2 (11): E2973_14150 [WDW40408.1]; E2973_05265 [WDW38846.1]; E2973_14185 [WDW40415.1]; E2973_21040 [WDW41636.1]; E2973_22090 [WDW41829.1]; E2973_08755 (MdoH) [WDW39466.1]; E2973_14145 [WDW40407.1]; E2973_06085 [WDW38980.1]; E2973_17905 [WDW41081.1]; E2973_22085 [WDW41828.1]; E2973_14065 [WDW40396.1]
GT2+GT4 (2): E2973_01695 [WDW38188.1]; E2973_03680 [WDW38571.1]
GT4 (14): E2973_00735 [WDW38047.1]; E2973_03485 [WDW38532.1]; E2973_05655 [WDW42008.1]; E2973_02195 [WDW38306.1]; E2973_02235 [WDW38284.1]; E2973_14170 [WDW40412.1]; E2973_17920 [WDW41084.1]; E2973_02245 [WDW38286.1]; E2973_03480 [WDW38531.1]; E2973_15995 [WDW40730.1]; E2973_17005 (GlF) (fragment) [WDW42156.1]; E2973_05895 [WDW38949.1]; E2973_03695 [WDW38574.1]; E2973_11950 [WDW40023.1]
GT4+GH1 (1): E2973_16995 [WDW40920.1]
GT4+GT2+GT4 (1): E2973_00140 [WDW37930.1]
GT5 (1): E2973_19385 (GlgA) [WDW41351.1]
GT8 (2): E2973_16500 (fragment) [WDW40824.1]; E2973_16160 [WDW40762.1]
GT14 (2): E2973_17930 [WDW42167.1]; E2973_11480 [WDW39951.1]
GT19 (1): E2973_18715 (LpxB) [WDW41226.1]
GT20 (1): E2973_02370 [WDW38321.1]
GT26 (1): E2973_14200 [WDW40418.1]
GT28 (1): E2973_10705 [WDW39804.1]
GT30 (2): E2973_17540 [WDW41012.1]; E2973_13935 [WDW42110.1]
GT35 (1): E2973_19375 [WDW41349.1]
GT51 (4): E2973_13845 [WDW40365.1]; E2973_13200 (PbpC) [WDW40254.1]; E2973_10040 [WDW39690.1]; E2973_17980 (MtgA) [WDW41095.1]
GT103 (1): E2973_05225 [WDW38818.1]
GT107+GT107 (1): E2973_08655 [WDW39448.1]
GT119 (2): E2973_09865 (RodA) [WDW39659.1]; E2973_10710 [WDW39805.1]
GTnc (6): E2973_16000 [WDW40731.1]; E2973_14205 [WDW40419.1]; E2973_17010 [WDW40921.1]; E2973_17925 [WDW41085.1]; E2973_19235 [WDW41323.1]; E2973_22080 [WDW41827.1]
CE2 (1): E2973_07645 [WDW42030.1]
CE4 (1): E2973_07785 (PuuE) [WDW39290.1]
CE9 (1): E2973_02435 (fragment) [WDW38486.1]
CE11 (1): E2973_10665 [WDW39796.1]
CBM48+GH13 (3): E2973_19380 [WDW41350.1]; E2973_19395 (GlgB) [WDW42187.1]; E2973_03710 [WDW38576.1]
CBM50 (1): E2973_13695 (LysM) [WDW40337.1]
CBM50+CBM50 (1): E2973_16735 [WDW40870.1]